Target: Cds2
Organism: Mus musculus (translated from human by orthology)
Identifier: Q99L43
Protein name: Phosphatidate cytidylyltransferase 2

Regulation collected from pathway and interaction resources:
Ar (Androgen receptor) regulates transcription of Cds2 [HTRIdb; PMID 20610535]